TRNA-queuosine biosynthesis in Hymenobacter arizonensis

Class: tRNA modification. Proteins placed by automatic annotation (unreviewed entries).

Member: tRNA-guanosine(34) preQ1 transglycosylase (EC 2.4.2.29). Genes: tgt (SAMN04515668_3280, A0A1I5ZX88)
  7-aminomethyl-7-carbaguanine + guanosine(34) in tRNA = 7-aminomethyl-7-carbaguanosine(34) in tRNA + guanine [RHEA:24104]
Member: S-adenosylmethionine:tRNA ribosyltransferase-isomerase (EC 2.4.99.17). Genes: queA (SAMN04515668_4000, A0A1I6AXC4), queA (SAMN04515668_4204, A0A1I6B628)
  7-aminomethyl-7-carbaguanosine(34) in tRNA + S-adenosyl-L-methionine = epoxyqueuosine(34) in tRNA + adenine + L-methionine + 2 H(+) [RHEA:32155]
Member: epoxyqueuosine reductase (EC 1.17.99.6). Genes: queG (SAMN04515668_1335, A0A1I5WI92)
  epoxyqueuosine(34) in tRNA + AH2 = queuosine(34) in tRNA + A + H2O [RHEA:32159]
